A KEGG organism pathway
Organism: Ralstonia syzygii subsp. celebesensis (Prokaryotes > Bacteria > Betaproteobacteria > Ralstonia)
Genes are placed on KEGG's reference pathway by orthology. The organism may not use every step.
Only part of this genome's gene assignments is listed here.

Reaction sequence 1:
1. Acetyl-CoA + Oxaloacetate <=> Citrate. Citrate + CoA <=> Acetyl-CoA + H2O + Oxaloacetate (R00351, EC 2.3.3.1, 2.3.3.5). Catalysed by citrate synthase: gltA (JK151_21215); 2-methylcitrate synthase: prpC (JK151_21265), prpC (JK151_22970).
2. Citrate <=> Isocitrate. Citrate <=> cis-Aconitate + H2O (R01325, EC 4.2.1.3). Catalysed by aconitate hydratase: acnA (JK151_21280). Then: Isocitrate <=> cis-Aconitate + H2O (R01900, EC 4.2.1.3). Catalysed by aconitate hydratase: acnA. Alternatively: Citrate <=> Isocitrate (R01324, EC 4.2.1.3). Catalysed by aconitate hydratase: acnA.
3. Isocitrate => 2-Oxoglutarate. Isocitrate + NADP+ <=> Oxalosuccinate + NADPH + H+ (R01899, EC 1.1.1.42). Catalysed by isocitrate dehydrogenase: icd (JK151_07905). Then: Oxalosuccinate <=> 2-Oxoglutarate + CO2 (R00268, EC 1.1.1.42). Catalysed by isocitrate dehydrogenase: icd. Alternatively: Isocitrate + NADP+ <=> 2-Oxoglutarate + CO2 + NADPH + H+ (R00267, EC 1.1.1.42). Catalysed by isocitrate dehydrogenase: icd.
4. 2-Oxoglutarate + Enzyme N6-(lipoyl)lysine => [Dihydrolipoyllysine-residue succinyltransferase] S-succinyldihydrolipoyllysine. 2-Oxoglutarate + Thiamin diphosphate <=> 3-Carboxy-1-hydroxypropyl-ThPP + CO2 (R00621, EC 1.2.4.2). Catalysed by 2-oxoglutarate dehydrogenase E1 component: JK151_10370. Then: 3-Carboxy-1-hydroxypropyl-ThPP + Enzyme N6-(lipoyl)lysine <=> [Dihydrolipoyllysine-residue succinyltransferase] S-succinyldihydrolipoyllysine + Thiamin diphosphate (R03316, EC 1.2.4.2). Catalysed by 2-oxoglutarate dehydrogenase E1 component: JK151_10370. Alternatively: 2-Oxoglutarate + Enzyme N6-(lipoyl)lysine <=> [Dihydrolipoyllysine-residue succinyltransferase] S-succinyldihydrolipoyllysine + CO2 (R01700, EC 1.2.4.2). Catalysed by 2-oxoglutarate dehydrogenase E1 component: JK151_10370.
5. [Dihydrolipoyllysine-residue succinyltransferase] S-succinyldihydrolipoyllysine <=> Succinyl-CoA + Enzyme N6-(dihydrolipoyl)lysine. Succinyl-CoA + Enzyme N6-(dihydrolipoyl)lysine <=> CoA + [Dihydrolipoyllysine-residue succinyltransferase] S-succinyldihydrolipoyllysine (R02570, EC 2.3.1.61). Catalysed by 2-oxoglutarate dehydrogenase E2 component (dihydrolipoamide succinyltransferase): odhB (JK151_10375).
6. Enzyme N6-(dihydrolipoyl)lysine <=> Enzyme N6-(lipoyl)lysine. Enzyme N6-(dihydrolipoyl)lysine + NAD+ <=> Enzyme N6-(lipoyl)lysine + NADH + H+ (R07618, EC 1.8.1.4). Catalysed by dihydrolipoyl dehydrogenase: lpdA (JK151_06000), lpdA (JK151_10380).
7. Succinyl-CoA <=> Succinate. ATP + Succinate + CoA <=> ADP + Orthophosphate + Succinyl-CoA (R00405, EC 6.2.1.5). Catalysed by succinyl-CoA synthetase alpha subunit: sucD (JK151_05640); succinyl-CoA synthetase beta subunit: sucC (JK151_05645).
8. Succinate <=> Fumarate. Quinone + Succinate <=> Hydroquinone + Fumarate (R02164, EC 1.3.5.1). Catalysed by succinate dehydrogenase flavoprotein subunit: JK151_21230; succinate dehydrogenase iron-sulfur subunit: JK151_21225; succinate dehydrogenase cytochrome b subunit: sdhC (JK151_21240); succinate dehydrogenase membrane anchor subunit: sdhD (JK151_21235).
9. Fumarate <=> (S)-Malate. (S)-Malate <=> Fumarate + H2O (R01082, EC 4.2.1.2). Catalysed by fumarate hydratase, class I: JK151_21040.
10. (S)-Malate => Oxaloacetate. (S)-Malate + NAD+ <=> Oxaloacetate + NADH + H+ (R00342, EC 1.1.1.37). Catalysed by malate dehydrogenase: JK151_21250. Alternatively: (S)-Malate + Quinone <=> Oxaloacetate + Hydroquinone (R00361, EC 1.1.5.4). Catalysed by malate dehydrogenase (quinone): mqo (JK151_21480).

Reaction sequence 2:
1. Pyruvate + Thiamin diphosphate => 2-(alpha-Hydroxyethyl)thiamine diphosphate. Pyruvate + Thiamin diphosphate <=> 2-(alpha-Hydroxyethyl)thiamine diphosphate + CO2 (R00014, EC 1.2.4.1). Catalysed by pyruvate dehydrogenase E1 component: aceE (JK151_05985).
2. 2-(alpha-Hydroxyethyl)thiamine diphosphate + Enzyme N6-(lipoyl)lysine <=> [Dihydrolipoyllysine-residue acetyltransferase] S-acetyldihydrolipoyllysine + Thiamin diphosphate (R03270, EC 1.2.4.1). Catalysed by pyruvate dehydrogenase E1 component: aceE.
3. [Dihydrolipoyllysine-residue acetyltransferase] S-acetyldihydrolipoyllysine <=> Acetyl-CoA + Enzyme N6-(dihydrolipoyl)lysine. Acetyl-CoA + Enzyme N6-(dihydrolipoyl)lysine <=> CoA + [Dihydrolipoyllysine-residue acetyltransferase] S-acetyldihydrolipoyllysine (R02569, EC 2.3.1.12). Catalysed by pyruvate dehydrogenase E2 component (dihydrolipoyllysine-residue acetyltransferase): aceF (JK151_05990).
* Alternative to steps 1-3: Pyruvate => Acetyl-CoA. Pyruvate + CoA + NAD+ <=> Acetyl-CoA + CO2 + NADH + H+ (R00209, EC 1.2.1.104). Catalysed by pyruvate dehydrogenase E1 component: aceE; dihydrolipoyl dehydrogenase: lpdA; pyruvate dehydrogenase E2 component (dihydrolipoyllysine-residue acetyltransferase): aceF.
4. Enzyme N6-(dihydrolipoyl)lysine <=> Enzyme N6-(lipoyl)lysine. Reaction R07618 (lpdA), as in step 6 of reaction sequence 1.

Further reactions:
* Oxaloacetate => Phosphoenolpyruvate. GTP + Oxaloacetate <=> GDP + Phosphoenolpyruvate + CO2 (R00431, EC 4.1.1.32). Catalysed by phosphoenolpyruvate carboxykinase (GTP): JK151_01945.
* Oxaloacetate => Phosphoenolpyruvate. ITP + Oxaloacetate <=> IDP + Phosphoenolpyruvate + CO2 (R00726, EC 4.1.1.32). Catalysed by phosphoenolpyruvate carboxykinase (GTP): JK151_01945.

This pathway is Citrate cycle (TCA cycle) - Ralstonia syzygii subsp. celebesensis.
KEGG pathway rsg00020
Class: Metabolism > Carbohydrate metabolism

Modules complete in this genome:
* Citrate cycle, first carbon oxidation, oxaloacetate => 2-oxoglutarate (M00010)
* Citrate cycle, second carbon oxidation, 2-oxoglutarate => oxaloacetate (M00011)
* Gluconeogenesis, oxaloacetate => fructose-6P (M00003)
* Citrate cycle (TCA cycle, Krebs cycle) (M00009)
* Pyruvate oxidation, pyruvate => acetyl-CoA (M00307)
* Methylcitrate cycle (M00982)
